Organism: Natronococcus pandeyae. Proteins placed by automatic annotation (unreviewed entries).

Sub-pathway: (S)-malate from fumarate
Step 1 of 1: fumarate hydratase (EC 4.2.1.2). Genes: aspA (CV102_19035, A0A8J8Q0L1)
  (S)-malate = fumarate + H2O [RHEA:12460]

Sub-pathway: isocitrate from oxaloacetate
Step 1 of 2: citrate synthase (unknown stereospecificity) (EC 2.3.3.16); citrate (Si)-synthase (EC 2.3.3.1). Genes: CV102_13795 (A0A8J8Q0P8)
  oxaloacetate + acetyl-CoA + H2O = citrate + CoA + H(+) [RHEA:16845]

Sub-pathway: succinate from succinyl-CoA (ligase route)
Step 1 of 1: succinate--CoA ligase (ADP-forming) (EC 6.2.1.5); succinate--CoA ligase (GDP-forming) (EC 6.2.1.4). Genes: sucD (CV102_24195, A0A8J8PYH4), sucC (CV102_24200, A0A8J8PYS7)
  succinate + ATP + CoA = succinyl-CoA + ADP + phosphate [RHEA:17661]
  GTP + succinate + CoA = succinyl-CoA + GDP + phosphate [RHEA:22120]

Pathway: tricarboxylic acid cycle (carbohydrate metabolism) in Natronococcus pandeyae.
